EMBL GEMs Caldicoprobacter oshimai DSM 21659: Purine and Pyrimidine Biosynthesis
Organism: Caldicoprobacter oshimai DSM 21659
21 reactions and 23 genes.
The model file names no subsystems; reactions are grouped by the subsystem or pathway that their identifiers have in BiGG, VMH, KEGG or MetaCyc, so a group may be only a fragment of its pathway.

- L-Aspartate + GTP + IMP => N6-(1,2-Dicarboxyethyl)-AMP + GDP + 2 H+ + Phosphate in the cytosol. Adenylosuccinate synthase (EC 6.3.4.4), encoded by WP_051456363.1.
- N6-(1,2-Dicarboxyethyl)-AMP <=> AMP + Fumarate in the cytosol. Adenylsuccinate lyase (EC 4.3.2.2), encoded by WP_025746653.1.
- (S)-2-[5-Amino-1-(5-phospho-D-ribosyl)imidazole-4-carboxamido]succinate <=> 5-Amino-1-(5-Phospho-D-ribosyl)imidazole-4-carboxamide + Fumarate in the cytosol. Adenylosuccinate lyase (EC 4.3.2.2), encoded by WP_025746653.1.
- 10-Formyltetrahydrofolate + 5-Amino-1-(5-Phospho-D-ribosyl)imidazole-4-carboxamide <=> 5-Formamido-1-(5-phospho-D-ribosyl)imidazole-4-carboxamide + 5,6,7,8-Tetrahydrofolate in the cytosol. Phosphoribosylaminoimidazolecarboxamide formyltransferase (EC 2.1.2.3), encoded by WP_025747499.1.
- 10-Formyltetrahydrofolate + N1-(5-Phospho-D-ribosyl)glycinamide <=> N2-Formyl-N1-(5-phospho-D-ribosyl)glycinamide + H+ + 5,6,7,8-Tetrahydrofolate in the cytosol. Phosphoribosylglycinamide formyltransferase (EC 2.1.2.2), encoded by WP_025747500.1.
- ATP + N2-Formyl-N1-(5-phospho-D-ribosyl)glycinamide + L-Glutamine + H2O => ADP + 2-(Formamido)-N1-(5-phospho-D-ribosyl)acetamidine + L-Glutamate + H+ + Phosphate in the cytosol. Phosphoribosylformylglycinamidine synthase (EC 6.3.5.3), encoded by WP_084054743.1.
- ATP + 2-(Formamido)-N1-(5-phospho-D-ribosyl)acetamidine => ADP + 5-amino-1-(5-phospho-D-ribosyl)imidazole + 2 H+ + Phosphate in the cytosol. Phosphoribosylaminoimidazole synthase (EC 6.3.3.1), encoded by WP_025747501.1.
- 5-amino-1-(5-phospho-D-ribosyl)imidazole + ATP + Bicarbonate => 5-phosphoribosyl-5-carboxyaminoimidazole + ADP + H+ + Phosphate in the cytosol. Phosphoribosylaminoimidazole carboxylase (EC 6.3.4.18), encoded by WP_025747504.1.
- 5-amino-1-(5-phospho-D-ribosyl)imidazole-4-carboxylate <=> 5-phosphoribosyl-5-carboxyaminoimidazole in the cytosol. Phosphoribosylaminoimidazole carboxylase (mutase rxn) (EC 5.4.99.18), encoded by WP_025747504.1.
- L-Aspartate + Carbamoyl phosphate => N-Carbamoyl-L-aspartate + H+ + Phosphate in the cytosol. Aspartate carbamoyltransferase (EC 2.1.3.2), encoded by WP_025746969.1.
- (S)-Dihydroorotate + H2O <=> N-Carbamoyl-L-aspartate + H+ in the cytosol. Dihydroorotase (EC 3.5.2.3), encoded by WP_025746968.1 or WP_035147230.1.
- ATP + L-Glutamine + H2O + UTP => ADP + CTP + L-Glutamate + 2 H+ + Phosphate in the cytosol. CTP synthase (glutamine) (EC 6.3.4.2), encoded by WP_025748190.1.
- (S)-Dihydroorotate + O2 => Hydrogen peroxide + Orotate in the cytosol. Dihydoorotic acid dehydrogenase  irreversible (EC 1.3.99.11), encoded by WP_025746964.1 and WP_025746965.1.
- Orotidine 5'-phosphate + Diphosphate <=> Orotate + 5-Phospho-alpha-D-ribose 1-diphosphate in the cytosol. Orotate phosphoribosyltransferase (EC 2.4.2.10), encoded by WP_025746963.1.
- L-Glutamine + H2O + 5-Phospho-alpha-D-ribose 1-diphosphate => L-Glutamate + Diphosphate + 5-Phospho-beta-D-ribosylamine in the cytosol. Glutamine phosphoribosyldiphosphate amidotransferase (EC 2.4.2.14), encoded by WP_035146602.1.
- ATP + Glycine + 5-Phospho-beta-D-ribosylamine <=> ADP + N1-(5-Phospho-D-ribosyl)glycinamide + H+ + Phosphate in the cytosol. Phosphoribosylglycinamide synthase (EC 6.3.4.13), encoded by WP_025747498.1.
- H2O + IMP + NAD+ => H+ + NADH + Xanthosine 5'-phosphate in the cytosol. IMP dehydrogenase (EC 1.1.1.205), encoded by WP_025747505.1 or WP_025748374.1.
- ATP + L-Glutamine + H2O + Xanthosine 5'-phosphate => AMP + L-Glutamate + GMP + 2 H+ + Diphosphate in the cytosol. GMP synthase (EC 6.3.5.2), encoded by WP_025747830.1 or WP_025748313.1.
- DATP + GMP <=> DADP + GDP in the cytosol. Guanylate kinase  GMPdATP (EC 2.7.4.8), encoded by WP_025747067.1.
- H+ + Orotidine 5'-phosphate => CO2 + UMP in the cytosol. Orotidine-5'-phosphate decarboxylase (EC 4.1.1.23), encoded by WP_035146016.1.
- 5-amino-1-(5-phospho-D-ribosyl)imidazole-4-carboxylate + L-Aspartate + ATP => (S)-2-[5-Amino-1-(5-phospho-D-ribosyl)imidazole-4-carboxamido]succinate + ADP + H+ + Phosphate in the cytosol. Phosphoribosylaminoimidazolesuccinocarboxamide synthase (EC 6.3.2.6), encoded by WP_025747502.1.